A KEGG organism pathway
Organism: Talpa occidentalis (Iberian mole) (Eukaryotes > Animals > Mammals > Eulipotyphla)
The steps and any description are KEGG's general ones. This genome's genes are matched to them by orthology.

Interactions and regulation (reference wiring, genes placed by orthology):
  Key: -> activation, -| inhibition, => induced expression, =| repressed expression, --- binding, -+- dissociation, ..> indirect effect, -/- lost interaction, ... state change.
  RORA/RORB/RORC is linked to NFIL3, BMAL1 and CRY1/CRY2 (relation type not given)
  CREB1 is linked to PER1 (relation type not given)
  NR1D1/NR1D2 is linked to NFIL3, BMAL1 and CRY1/CRY2 (relation type not given)
  NFIL3 is linked to RORA/RORB/RORC, NR1D1/NR1D2 and PER1 (relation type not given)
  BHLHE40/BHLHE41 is linked to BMAL1 (relation type not given)
  DBP is linked to RORA/RORB/RORC, NR1D1/NR1D2 and PER1 (relation type not given)
  The complex of CRY1/CRY2 + CSNK1D/CSNK1E is linked to the complex of BMAL1 + CLOCK/NPAS2 (relation type not given)
  The complex of BMAL1 + CLOCK/NPAS2 is linked to CRY1/CRY2, PER1, BHLHE40/BHLHE41, DBP and NR1D1/NR1D2 (relation type not given)
  CSNK1D/CSNK1E is linked to PER1 (relation type not given)
  The complex of RBX1/CUL1/SKP1 + BTRC/FBXW11 is linked to PER1 (relation type not given)
  The complex of RBX1/CUL1/SKP1 + 119243448 [FBXL21] is linked to CRY1/CRY2 (relation type not given)
  119243448 [FBXL21] is linked to FBXL3 (relation type not given)
  The complex of RBX1/CUL1/SKP1 + FBXL3 is linked to CRY1/CRY2 (relation type not given)
  PRKAA2 group (PRKAA2, PRKAA1, PRKAB2, PRKAB1, PRKAG1, PRKAG2, PRKAG3) is linked to CRY1/CRY2 (relation type not given)

Genes:
  CLOCK (119261361): circadian locomoter output cycles protein kaput isoform X1 [K02223; EC 2.3.1.48]
  CRY1 (119247331): cryptochrome [K02295]
  CRY2 (119255327): cryptochrome [K02295]
  BMAL1 (119255484): aryl hydrocarbon receptor nuclear translocator-like protein 1 [K02296]
  SKP1 (119243470): S-phase kinase-associated protein 1 [K03094]
  CUL1 (119248858): cullin-1 [K03347]
  BTRC (119234284): F-box/WD repeat-containing protein 1A isoform X1 [K03362]
  FBXW11 (119236342): F-box/WD repeat-containing protein 11 isoform X1 [K03362]
  NR1D1 (119232518): nuclear receptor subfamily 1 group D member 1 [K03728]
  BHLHE40 (119255068): class B basic helix-loop-helix protein 2 [K03729]
  BHLHE41 (119248312): class B basic helix-loop-helix protein 3 [K03730]
  RBX1 (119247226): E3 ubiquitin-protein ligase RBX1 [K03868; EC 2.3.2.32]
  CREB1 (119256146): cyclic AMP-responsive element-binding protein 1 isoform X1 [K05870]
  PRKAA2 (119235081): 5'-AMP-activated protein kinase catalytic subunit alpha-2 isoform X1 [K07198; EC 2.7.11.31]
  PRKAA1 (119260486): 5'-AMP-activated protein kinase catalytic subunit alpha-1 isoform X1 [K07198; EC 2.7.11.31]
  PRKAB2 (119235510): LOW QUALITY PROTEIN: 5'-AMP-activated protein kinase subunit beta-2 [K07199]
  PRKAB1 (119244924): 5'-AMP-activated protein kinase subunit beta-1 [K07199]
  PRKAG1 (119247883): 5'-AMP-activated protein kinase subunit gamma-1 isoform X1 [K07200]
  PRKAG2 (119249017): 5'-AMP-activated protein kinase subunit gamma-2 isoform X5 [K07200]
  PRKAG3 (119256218): 5'-AMP-activated protein kinase subunit gamma-3 isoform X1 [K07200]
  NR1D2 (119257315): nuclear receptor subfamily 1 group D member 2 [K08531]
  RORA (119238688): RAR-related orphan receptor alpha [K08532]
  RORB (119231393): RAR-related orphan receptor beta [K08533]
  RORC (119236028): RAR-related orphan receptor gamma [K08534]
  CSNK1D (119231726): casein kinase I isoform X1 [K08959; EC 2.7.11.1]
  CSNK1E (119247269): casein kinase I isoform X1 [K08960; EC 2.7.11.1]
  NPAS2 (119259266): neuronal PAS domain-containing protein 2 [K09026]
  DBP (119249521): albumin D box-binding protein [K09056]
  NFIL3 (119231866): nuclear factor, interleukin 3 regulated [K09059]
  FBXL3 (119259909): F-box/LRR-repeat protein 3 [K10269]
  119243448: F-box/LRR-repeat protein 21 isoform X2 [K10287]
  PER1 (119230746): period circadian protein homolog 1 isoform X2 [K21944]

This pathway is Circadian rhythm - Talpa occidentalis (Iberian mole).
KEGG pathway tod04710
Class: Organismal Systems > Environmental adaptation
